L-methionine biosynthesis via de novo pathway in Helicoverpa armigera

Class: Amino-acid biosynthesis. Proteins placed by automatic annotation (unreviewed entries).

Other members. Genes: HaOG202726 (B5X24_HaOG202726, A0A2W1BWI5)
